FMN biosynthesis in Pseudoatta argentina

Class: Cofactor biosynthesis. Proteins placed by automatic annotation (unreviewed entries).

Sub-pathway: FMN from riboflavin (ATP route)
Step 1 of 1: riboflavin kinase (EC 2.7.1.26). Genes: Rfk (G6Z78_0000844, A0A836EHT2)
  riboflavin + ATP = FMN + ADP + H(+) [RHEA:14357]
